MapMan bin: Protein degradation > peptidase families > metallopeptidase activities > FtsH endopeptidase activities > FtsH mitochondrial protease complexes > FtsH3/10 matrix-AAA protease heterodimers
Species: Chondrus crispus
Database: MapMan bin assignment (Mercator4 X4, Ensembl Plants 39)
Identifier: 19.5.5.8.1.2
Parent bin: Protein degradation > peptidase families > metallopeptidase activities > FtsH endopeptidase activities > FtsH mitochondrial protease complexes
Child terms with annotated genes: Protein degradation > peptidase families > metallopeptidase activities > FtsH endopeptidase activities > FtsH mitochondrial protease complexes > FtsH3/10 matrix-AAA protease heterodimers > Fts3/10 component (2); Protein degradation > peptidase families > metallopeptidase activities > FtsH endopeptidase activities > FtsH mitochondrial protease complexes > FtsH3/10 matrix-AAA protease heterodimers > prohibitin component (1)

Protein degradation > peptidase families > metallopeptidase activities > FtsH endopeptidase activities > FtsH mitochondrial protease complexes > FtsH3/10 matrix-AAA protease heterodimers > Fts3/10 component (2):
CHC_T00009243001, CHC_T00009342001

Protein degradation > peptidase families > metallopeptidase activities > FtsH endopeptidase activities > FtsH mitochondrial protease complexes > FtsH3/10 matrix-AAA protease heterodimers > prohibitin component (1):
CHC_T00008277001
